Pathway: Penicillin and cephalosporin biosynthesis - Bacillus sonorensis
KEGG pathway bson00311
Organism: Bacillus sonorensis (Prokaryotes > Bacteria > Bacilli > Bacillus)
The steps and any description are KEGG's general ones. This genome's genes are matched to them by orthology.
Class: Metabolism > Biosynthesis of other secondary metabolites

[Reactions]
* Cephalosporin C => Deacetylcephalosporin C. Cephalosporin C + H2O <=> Deacetylcephalosporin C + Acetate (R03062, EC 3.1.1.41). Catalysed by cephalosporin-C deacetylase: S101395_04657.
* Penicillin => 6-Aminopenicillanate. Penicillin + H2O <=> Carboxylate + 6-Aminopenicillanate (R02170, EC 3.5.1.11). Catalysed by penicillin V amidase: S101395_04928.
* Penicillin => Penicilloic acid. Penicillin + H2O <=> Penicilloic acid (R06363, EC 3.5.2.6). Catalysed by beta-lactamase class A: penP (S101395_02086).
